Molybdopterin biosynthesis in Polaribacter pectinis

Class: Cofactor biosynthesis. Proteins placed by automatic annotation (unreviewed entries).

Member: molybdopterin molybdotransferase (EC 2.10.1.1). Genes: H9W90_14800 (A0A7G9L9Y7)
  adenylyl-molybdopterin + molybdate = Mo-molybdopterin + AMP + H(+) [RHEA:35047]
Member: cyclic pyranopterin monophosphate synthase (EC 4.6.1.17). Genes: moaC (H9W90_14805, A0A7G9L9Y8)
  (8S)-3',8-cyclo-7,8-dihydroguanosine 5'-triphosphate = cyclic pyranopterin phosphate + diphosphate [RHEA:49580]
Other members. Genes: H9W90_14445 (A0A7G9L9R9)
